IMP biosynthesis via de novo pathway in Luteibacter pinisoli

Class: Purine metabolism. Proteins placed by automatic annotation (unreviewed entries).

Sub-pathway: IMP from 5-formamido-1-(5-phospho-D-ribosyl)imidazole-4-carboxamide
Step 1 of 1: IMP cyclohydrolase (EC 3.5.4.10); phosphoribosylaminoimidazolecarboxamide formyltransferase (EC 2.1.2.3). Genes: purH (FIV34_02750, A0A4Y5Z104)
  IMP + H2O = 5-formamido-1-(5-phospho-D-ribosyl)imidazole-4-carboxamide [RHEA:18445]
  (6R)-10-formyltetrahydrofolate + 5-amino-1-(5-phospho-beta-D-ribosyl)imidazole-4-carboxamide = 5-formamido-1-(5-phospho-D-ribosyl)imidazole-4-carboxamide + (6S)-5,6,7,8-tetrahydrofolate [RHEA:22192]

Sub-pathway: N(1)-(5-phospho-D-ribosyl)glycinamide from 5-phospho-alpha-D-ribose 1-diphosphate
Step 1 of 2: amidophosphoribosyltransferase (EC 2.4.2.14). Genes: purF (FIV34_14010, A0A4Y5Z492)
  5-phospho-beta-D-ribosylamine + L-glutamate + diphosphate = 5-phospho-alpha-D-ribose 1-diphosphate + L-glutamine + H2O [RHEA:14905]
Step 2 of 2: phosphoribosylamine--glycine ligase (EC 6.3.4.13). Genes: purD (FIV34_01430, A0A4Y5YYT0)
  5-phospho-beta-D-ribosylamine + glycine + ATP = N(1)-(5-phospho-beta-D-ribosyl)glycinamide + ADP + phosphate + H(+) [RHEA:17453]

Sub-pathway: N(2)-formyl-N(1)-(5-phospho-D-ribosyl)glycinamide from N(1)-(5-phospho-D-ribosyl)glycinamide (10-formyl THF route)
Step 1 of 1: phosphoribosylglycinamide formyltransferase 1 (EC 2.1.2.2). Genes: purN (FIV34_04655, A0A4Y5Z058)
  N(1)-(5-phospho-beta-D-ribosyl)glycinamide + (6R)-10-formyltetrahydrofolate = N(2)-formyl-N(1)-(5-phospho-beta-D-ribosyl)glycinamide + (6S)-5,6,7,8-tetrahydrofolate + H(+) [RHEA:15053]

Sub-pathway: N(2)-formyl-N(1)-(5-phospho-D-ribosyl)glycinamide from N(1)-(5-phospho-D-ribosyl)glycinamide (formate route)
Step 1 of 1: phosphoribosylglycinamide formyltransferase 2 (EC 6.3.1.21). Genes: purT (FIV34_05850, A0A4Y5Z130)
  N(1)-(5-phospho-beta-D-ribosyl)glycinamide + formate + ATP = N(2)-formyl-N(1)-(5-phospho-beta-D-ribosyl)glycinamide + ADP + phosphate + H(+) [RHEA:24829]

Sub-pathway: 5-amino-1-(5-phospho-D-ribosyl)imidazole from N(2)-formyl-N(1)-(5-phospho-D-ribosyl)glycinamide
Step 1 of 2: phosphoribosylformylglycinamidine synthase (EC 6.3.5.3). Genes: purL (FIV34_16790, A0A4Y5Z6F3)
  N(2)-formyl-N(1)-(5-phospho-beta-D-ribosyl)glycinamide + L-glutamine + ATP + H2O = 2-formamido-N(1)-(5-O-phospho-beta-D-ribosyl)acetamidine + L-glutamate + ADP + phosphate + H(+) [RHEA:17129]
Step 2 of 2: phosphoribosylformylglycinamidine cyclo-ligase (EC 6.3.3.1). Genes: purM (FIV34_04660, A0A4Y5YZV9)
  2-formamido-N(1)-(5-O-phospho-beta-D-ribosyl)acetamidine + ATP = 5-amino-1-(5-phospho-beta-D-ribosyl)imidazole + ADP + phosphate + H(+) [RHEA:23032]

Sub-pathway: 5-amino-1-(5-phospho-D-ribosyl)imidazole-4-carboxylate from 5-amino-1-(5-phospho-D-ribosyl)imidazole (N5-CAIR route)
Step 1 of 2: 5-(carboxyamino)imidazole ribonucleotide synthase (EC 6.3.4.18). Genes: purK (FIV34_06255, A0A4Y5Z7U4)
  5-amino-1-(5-phospho-beta-D-ribosyl)imidazole + hydrogencarbonate + ATP = 5-carboxyamino-1-(5-phospho-D-ribosyl)imidazole + ADP + phosphate + 2 H(+) [RHEA:19317]
Step 2 of 2: 5-(carboxyamino)imidazole ribonucleotide mutase (EC 5.4.99.18). Genes: purE (FIV34_06250, A0A4Y5Z0X6)
  5-carboxyamino-1-(5-phospho-D-ribosyl)imidazole + H(+) = 5-amino-1-(5-phospho-D-ribosyl)imidazole-4-carboxylate [RHEA:13193]

Sub-pathway: 5-amino-1-(5-phospho-D-ribosyl)imidazole-4-carboxamide from 5-amino-1-(5-phospho-D-ribosyl)imidazole-4-carboxylate
Step 1 of 2: phosphoribosylaminoimidazolesuccinocarboxamide synthase (EC 6.3.2.6). Genes: purC (FIV34_17885, A0A4Y5Z650)
  5-amino-1-(5-phospho-D-ribosyl)imidazole-4-carboxylate + L-aspartate + ATP = (2S)-2-[5-amino-1-(5-phospho-beta-D-ribosyl)imidazole-4-carboxamido]succinate + ADP + phosphate + 2 H(+) [RHEA:22628]
Step 2 of 2: adenylosuccinate lyase (EC 4.3.2.2). Genes: purB (FIV34_13190, A0A4Y5Z3Z3)
  (2S)-2-[5-amino-1-(5-phospho-beta-D-ribosyl)imidazole-4-carboxamido]succinate = 5-amino-1-(5-phospho-beta-D-ribosyl)imidazole-4-carboxamide + fumarate [RHEA:23920]
  N(6)-(1,2-dicarboxyethyl)-AMP = fumarate + AMP [RHEA:16853]
